Lactobacillus futsaii JCM 17355 (Tjmoutinho/Lactobacillus): Propanoate metabolism
Organism: Companilactobacillus futsaii
7 reactions and 10 genes.
The model file names no subsystems; reactions are grouped by the subsystem or pathway that their identifiers have in BiGG, VMH, KEGG or MetaCyc, so a group may be only a fragment of its pathway.

- Pyruvate + D-methylmalonyl-CoA <-> Oxaloacetate + Propionyl-CoA in the cytosol. (S)-2-Methyl-3-oxopropanoyl-CoA:pyruvate carboxyltransferase (EC 2.1.3.1), encoded by 1423818_._3_._peg_._530.
- Pyruvate + Malonyl-CoA <-> Acetyl-CoA + Oxaloacetate in the cytosol. Malonyl-CoA:pyruvate carboxytransferase (EC 2.1.3.1), encoded by 1423818_._3_._peg_._530.
- Phosphate + Propionyl-CoA <-> CoA + Propionyl phosphate in the cytosol. propanoyl-CoA:phosphate propanoyltransferase (EC 2.3.1.-, 2.3.1.222, 2.3.1.8), encoded by 1423818_._3_._peg_._2213.
- ATP + Propionate <-> ADP + Propionyl phosphate in the cytosol. ATP:propanoate phosphotransferase (EC 2.7.2.1, 2.7.2.15), encoded by 1423818_._3_._peg_._1737 or 1423818_._3_._peg_._1751 or 1423818_._3_._peg_._47.
- NADP + CoA + 3-Oxopropanoate <-> NADPH + H+ + Malonyl-CoA in the cytosol. 3-oxopropanoate:NADP+ oxidoreductase (CoA-malonylating) (EC 1.2.1.-, 1.2.1.18, 1.2.1.75), encoded by 1423818_._3_._peg_._1719.
- H2O + D-methylmalonyl-CoA <-> CoA + H+ + Methylmalonate in the cytosol. (S)-Methylmalonyl-CoA hydrolase (EC 3.1.2.17), encoded by 1423818_._3_._peg_._2133.
- NAD + 2-Hydroxybutyrate <-> NADH + H+ + 2-Oxobutyrate in the cytosol. 2-Hydroxybutyrate:NAD+ oxidoreductase (EC 1.1.1.27), encoded by 1423818_._3_._peg_._2432 or 1423818_._3_._peg_._2433 or 1423818_._3_._peg_._830.

Genes: 1423818_._3_._peg_._530, 1423818_._3_._peg_._1719, 1423818_._3_._peg_._2213, 1423818_._3_._peg_._1737, 1423818_._3_._peg_._1751, 1423818_._3_._peg_._47, 1423818_._3_._peg_._2133, 1423818_._3_._peg_._2432, 1423818_._3_._peg_._2433, 1423818_._3_._peg_._830